# Teichoic acid biosynthesis - Thermodesulfovibrio yellowstonii
KEGG pathway tye00552
Organism: Thermodesulfovibrio yellowstonii (Prokaryotes > Bacteria > Nitrospirota > Thermodesulfovibrio)
The steps and any description are KEGG's general ones. This genome's genes are matched to them by orthology.
Class: Metabolism > Glycan biosynthesis and metabolism

Teichoic acids (TAs) are a class of cell surface glycopolymers found in the cell wall of Gram-positive bacteria. They are anionic polymers consisting of glycerol phosphate (GroP) or ribitol phosphate (RboP) repeat units linked by phosphodiester bonds. There are two types of teichoic acids: wall teichoic acid (WTA), which is attached to peptidoglycan by a disaccharide linkage unit, and lipoteichoic acid (LTA), which is attached to the plasma membrane by the Glc-DAG anchor. The repat units of both WTA and LTA may further be modified by glycosyl residues and/or D-alanine esters, generating structural variations.

## Reactions
* di-trans,poly-cis-Undecaprenyl diphosphate => di-trans,poly-cis-Undecaprenyl phosphate. di-trans,poly-cis-Undecaprenyl diphosphate + H2O <=> di-trans,poly-cis-Undecaprenyl phosphate + Orthophosphate (R05627, EC 3.6.1.27). Catalysed by undecaprenyl-diphosphatase: THEYE_A1979.
